XMP biosynthesis via salvage pathway in Phocaeicola massiliensis B84634 = Timone 84634 = DSM 17679 = JCM 13223

Class: Purine metabolism. Proteins placed by automatic annotation (unreviewed entries).

Sub-pathway: XMP from xanthine
Step 1 of 1: xanthine phosphoribosyltransferase (EC 2.4.2.22). Genes: xpt (HMPREF1534_00468, U6RNP0)
  XMP + diphosphate = xanthine + 5-phospho-alpha-D-ribose 1-diphosphate [RHEA:10800]
